O-Antigen nucleotide sugar biosynthesis - Fructobacillus americanaquae
KEGG pathway fru00541
Organism: Fructobacillus americanaquae (Prokaryotes > Bacteria > Bacilli > Fructobacillus)
The steps and any description are KEGG's general ones. This genome's genes are matched to them by orthology.
Class: Metabolism > Glycan biosynthesis and metabolism

Reactions
* dTDP-glucose => dTDP-4-oxo-6-deoxy-D-glucose. dTDP-glucose <=> dTDP-4-oxo-6-deoxy-D-glucose + H2O (R06513, EC 4.2.1.46). Catalysed by dTDP-glucose 4,6-dehydratase: rfbB (M3M36_00580).
* D-Glucose 1-phosphate <=> UDP-glucose. UTP + D-Glucose 1-phosphate <=> Diphosphate + UDP-glucose (R00289, EC 2.7.7.9). Catalysed by UTP--glucose-1-phosphate uridylyltransferase: galU (M3M36_02105).
* N-Acetyl-alpha-D-glucosamine 1-phosphate => UDP-N-acetyl-alpha-D-glucosamine. UTP + N-Acetyl-alpha-D-glucosamine 1-phosphate <=> Diphosphate + UDP-N-acetyl-alpha-D-glucosamine (R00416, EC 2.7.7.23). Catalysed by bifunctional UDP-N-acetylglucosamine pyrophosphorylase / glucosamine-1-phosphate N-acetyltransferase: glmU (M3M36_05990).

Other genes on the map
* galE (M3M36_04245): UDP-glucose 4-epimerase GalE [K01784; EC 5.1.3.2]
* glf (M3M36_06210): UDP-galactopyranose mutase [K01854; EC 5.4.99.9]
